Aminoacyl-tRNA synthetases in Coxiella-like endosymbiont of Amblyomma americanum

Genome GCF_002850495.1 (Gammaproteobacteria); 22 of 26 orthologous groups present.

- AlaS, Alanyl-tRNA synthetase (COG0013; EC 6.1.1.7): B1F76_RS02435 (WP_148115141.1, 857 aa)
- ArgS, Arginyl-tRNA synthetase (COG0018; EC 6.1.1.19): B1F76_RS01060 (WP_039669878.1, 586 aa)
- AspS, Aspartyl-tRNA synthetase (COG0173; EC 6.1.1.12): B1F76_RS00520 (WP_039669804.1, 590 aa)
- CysS, Cysteinyl-tRNA synthetase (COG0215; EC 6.1.1.16): B1F76_RS00625 (WP_039669821.1, 467 aa)
- GatA, Asp-tRNAAsn/Glu-tRNAGln amidotransferase A subunit or related amidase (COG0154; EC 6.3.5.7): B1F76_RS00635 (WP_039669822.1, 484 aa)
- GatB, Asp-tRNAAsn/Glu-tRNAGln amidotransferase B subunit (COG0064): B1F76_RS00630 (WP_039670181.1, 480 aa)
- GatC, Asp-tRNAAsn/Glu-tRNAGln amidotransferase C subunit (COG0721): B1F76_RS00640 (WP_039669823.1, 99 aa)
- GlyS, Glycyl-tRNA synthetase beta subunit (COG0751; EC 6.1.1.14): B1F76_RS00035 (WP_039669734.1, 688 aa)
- GlyQ, Glycyl-tRNA synthetase alpha subunit (COG0752; EC 6.1.1.14): B1F76_RS00030 (WP_039669733.1, 305 aa)
- HisS, Histidyl-tRNA synthetase (COG0124; EC 6.1.1.21): B1F76_RS02145 (WP_039670247.1, 426 aa)
- IleS, Isoleucyl-tRNA synthetase (COG0060; EC 6.1.1.5): B1F76_RS01945 (WP_039670001.1, 940 aa)
- LeuS, Leucyl-tRNA synthetase (COG0495; EC 6.1.1.4): B1F76_RS02825 (WP_039670118.1, 832 aa)
- LysU, Lysyl-tRNA synthetase (class II) (COG1190; EC 6.1.1.6): B1F76_RS01975 (WP_039670004.1, 503 aa)
- MetG, Methionyl-tRNA synthetase (COG0143; EC 6.1.1.10): B1F76_RS00415 (WP_039669792.1, 545 aa)
- PheS, Phenylalanyl-tRNA synthetase alpha subunit (COG0016; EC 6.1.1.20): B1F76_RS01095 (WP_052246318.1, 337 aa)
- PheT, Phenylalanyl-tRNA synthetase beta subunit (COG0072; EC 6.1.1.20): B1F76_RS01090 (WP_148115102.1, 803 aa)
- ProS, Prolyl-tRNA synthetase (COG0442; EC 6.1.1.15): B1F76_RS01310 (WP_039669911.1, 573 aa)
- SerS, Seryl-tRNA synthetase (COG0172; EC 6.1.1.11): B1F76_RS02705 (WP_039670100.1, 426 aa)
- TrpS, Tryptophanyl-tRNA synthetase (COG0180; EC 6.1.1.2): B1F76_RS03000 (WP_230206104.1, 376 aa)
- TyrS, Tyrosyl-tRNA synthetase (COG0162; EC 6.1.1.1): B1F76_RS01465 (WP_230206124.1, 405 aa)
- ThrS, Threonyl-tRNA synthetase (COG0441; EC 6.1.1.3): B1F76_RS01115 (WP_148115103.1, 637 aa)
- ValS, Valyl-tRNA synthetase (COG0525; EC 6.1.1.9): B1F76_RS02275 (WP_039670046.1, 922 aa)
Not found in this genome: AsnS (COG0017), GRS1 (COG0423), LysS (COG1384), SepRS (COG2024)
